Organism: Colletotrichum incanum. Proteins placed by automatic annotation (unreviewed entries).

Member: glycine hydroxymethyltransferase (EC 2.1.2.1). Genes: CI238_02134 (A0A162PBV8), CI238_00880 (A0A166TJJ8)
  (6R)-5,10-methylene-5,6,7,8-tetrahydrofolate + glycine + H2O = (6S)-5,6,7,8-tetrahydrofolate + L-serine [RHEA:15481]
Member: formate--tetrahydrofolate ligase (EC 6.3.4.3). Genes: CI238_05351 (A0A167CPK4)
  (6S)-5,6,7,8-tetrahydrofolate + formate + ATP = (6R)-10-formyltetrahydrofolate + ADP + phosphate [RHEA:20221]
Other members. Genes: CI238_01140 (A0A162QAB3), CI238_06511 (A0A167CXI8)

Pathway: tetrahydrofolate interconversion (one-carbon metabolism) in Colletotrichum incanum.
